# Pantothenate and CoA biosynthesis - Tepidanaerobacter acetatoxydans Re1
KEGG pathway tae00770
Organism: Tepidanaerobacter acetatoxydans Re1 (Prokaryotes > Bacteria > Clostridia > Tepidanaerobacter)
Derived from the reference map by orthology, which does not show that the pathway is active here.
Only part of this genome's gene assignments is listed here.
Class: Metabolism > Metabolism of cofactors and vitamins

## Coenzyme A biosynthesis, pantothenate => CoA (module M00120, complete in this genome)
1) Pantothenate => D-4'-Phosphopantothenate. ATP + Pantothenate <=> ADP + D-4'-Phosphopantothenate (R03018, EC 2.7.1.33). Catalysed by type III pantothenate kinase: coaX (TepiRe1_2294).
2) D-4'-Phosphopantothenate => (R)-4'-Phosphopantothenoyl-L-cysteine. CTP + D-4'-Phosphopantothenate + L-Cysteine <=> CMP + Diphosphate + (R)-4'-Phosphopantothenoyl-L-cysteine (R04231, EC 6.3.2.5). Catalysed by phosphopantothenoylcysteine decarboxylase / phosphopantothenate---cysteine ligase: coaBC (TepiRe1_1582).
3) (R)-4'-Phosphopantothenoyl-L-cysteine => Pantetheine 4'-phosphate. (R)-4'-Phosphopantothenoyl-L-cysteine <=> Pantetheine 4'-phosphate + CO2 (R03269, EC 4.1.1.36). Catalysed by phosphopantothenoylcysteine decarboxylase / phosphopantothenate---cysteine ligase: coaBC.
4) Pantetheine 4'-phosphate <=> Dephospho-CoA. ATP + Pantetheine 4'-phosphate <=> Diphosphate + Dephospho-CoA (R03035, EC 2.7.7.3). Catalysed by pantetheine-phosphate adenylyltransferase: coaD (TepiRe1_1565).
5) Dephospho-CoA => CoA. ATP + Dephospho-CoA <=> ADP + CoA (R00130, EC 2.7.1.24). Catalysed by dephospho-CoA kinase: coaE (TepiRe1_1735).

## Further reactions
* L-Valine <=> 3-Methyl-2-oxobutanoic acid. L-Valine + 2-Oxoglutarate <=> 3-Methyl-2-oxobutanoic acid + L-Glutamate (R01214, EC 2.6.1.42). Catalysed by branched-chain amino acid aminotransferase: ilvE (TepiRe1_2082).
* 3-Aminopropanal => beta-Alanine. 3-Aminopropanal + NAD+ + H2O <=> beta-Alanine + NADH + H+ (R00904, EC 1.2.1.3). Catalysed by aldehyde dehydrogenase (NAD+): aldB (TepiRe1_0142).
* Pantetheine 4'-phosphate <=> Dephospho-CoA. Dephospho-CoA + H2O <=> Pantetheine 4'-phosphate + AMP (R03036, EC 3.6.1.9). Catalysed by nucleoside triphosphate diphosphatase: TepiRe1_0186.
* CoA + Apo-[acyl-carrier protein] => Acyl-carrier protein + Adenosine 3',5'-bisphosphate. CoA + Apo-[acyl-carrier protein] <=> Adenosine 3',5'-bisphosphate + Acyl-carrier protein (R01625, EC 2.7.8.7). Catalysed by holo-[acyl-carrier protein] synthase: acpS (TepiRe1_0529), TepiRe1_1910.
* Pyruvate => (S)-2-Acetolactate. (S)-2-Acetolactate + CO2 <=> 2 Pyruvate (R00226, EC 2.2.1.6). Catalysed by acetolactate synthase I/II/III large subunit: ilvB (TepiRe1_2083), ilvB (TepiRe1_2090); acetolactate synthase I/III small subunit: ilvH (TepiRe1_2089), ilvH (TepiRe1_2717).
* (S)-2-Acetolactate => (R)-2,3-Dihydroxy-3-methylbutanoate. (R)-2,3-Dihydroxy-3-methylbutanoate + NADP+ <=> (S)-2-Acetolactate + NADPH + H+ (R04439, EC 1.1.1.86). Catalysed by ketol-acid reductoisomerase: ilvC (TepiRe1_2088).
* (R)-2,3-Dihydroxy-3-methylbutanoate => 3-Methyl-2-oxobutanoic acid. (R)-2,3-Dihydroxy-3-methylbutanoate <=> 3-Methyl-2-oxobutanoic acid + H2O (R04441, EC 4.2.1.9). Catalysed by dihydroxy-acid dehydratase: ilvD (TepiRe1_2101), ilvD (TepiRe1_2716).
* Pantetheine => Pantetheine 4'-phosphate. ATP + Pantetheine <=> ADP + Pantetheine 4'-phosphate (R02971, EC 2.7.1.33). Catalysed by type III pantothenate kinase: coaX.
* N-((R)-Pantothenoyl)-L-cysteine => (R)-4'-Phosphopantothenoyl-L-cysteine. ATP + N-((R)-Pantothenoyl)-L-cysteine <=> ADP + (R)-4'-Phosphopantothenoyl-L-cysteine (R04391, EC 2.7.1.33). Catalysed by type III pantothenate kinase: coaX.

## Modules complete in this genome
* Valine/isoleucine biosynthesis, pyruvate => valine / 2-oxobutanoate => isoleucine (M00019)
* Coenzyme A biosynthesis, pantothenate => CoA (M00120)
